Pyridoxal 5'-phosphate biosynthesis in Acetitomaculum ruminis DSM 5522

Class: Cofactor biosynthesis. Proteins placed by automatic annotation (unreviewed entries).

Member: pyridoxal 5'-phosphate synthase (glutamine hydrolyzing) (EC 4.3.3.6). Genes: pdxS (SAMN05216249_106163, A0A1I0XJ47)
  aldehydo-D-ribose 5-phosphate + D-glyceraldehyde 3-phosphate + L-glutamine = pyridoxal 5'-phosphate + L-glutamate + phosphate + 3 H2O + H(+) [RHEA:31507]
Member: pyridoxal 5'-phosphate synthase (glutamine hydrolyzing) (EC 4.3.3.6); glutaminase (EC 3.5.1.2). Genes: pdxT (SAMN05216249_106162, A0A1I0XHS7)
  aldehydo-D-ribose 5-phosphate + D-glyceraldehyde 3-phosphate + L-glutamine = pyridoxal 5'-phosphate + L-glutamate + phosphate + 3 H2O + H(+) [RHEA:31507]
  L-glutamine + H2O = L-glutamate + NH4(+) [RHEA:15889]
